# Protein export - Kitasatospora hibisci
KEGG pathway knb03060
Organism: Kitasatospora hibisci (Prokaryotes > Bacteria > Actinomycetota > Kitasatospora)
Derived from the reference map by orthology, which does not show that the pathway is active here.
Only part of this genome's gene assignments is listed here.
Class: Genetic Information Processing > Folding, sorting and degradation

## Genes
ffs (ACF9IK_18935): signal recognition particle 4.5S RNA [K01983]
secA (ACF9IK_22750): preprotein translocase subunit SecA [K03070; EC 7.4.2.8]
secE (ACF9IK_21320): preprotein translocase subunit SecE [K03073]
secF (ACF9IK_28525): preprotein translocase subunit SecF [K03074]
secG (ACF9IK_10605): preprotein translocase subunit SecG [K03075]
secY (ACF9IK_21595): preprotein translocase subunit SecY [K03076]
lspA (ACF9IK_26235): signal peptidase II [K03101; EC 3.4.23.36]
ffh (ACF9IK_12040): signal recognition particle subunit SRP54 [K03106; EC 3.6.5.4]
ftsY (ACF9IK_12070): fused signal recognition particle receptor [K03110]
tatA (ACF9IK_04870): sec-independent protein translocase protein TatA [K03116]
tatA (ACF9IK_19860): sec-independent protein translocase protein TatA [K03116]
tatA (ACF9IK_27940): sec-independent protein translocase protein TatA [K03116]
tatC (ACF9IK_27945): sec-independent protein translocase protein TatC [K03118]
yajC (ACF9IK_28515): preprotein translocase subunit YajC [K03210]
